Lipid metabolism > phytosterol biosynthesis > phytosterol C4-demethylation complex > methylsterol monooxygenase component SMO1
Durio zibethinus, MapMan bin assignment (PLAZA 5.0)

Identifier: 5.5.2.1
Parent bin: Lipid metabolism > phytosterol biosynthesis > phytosterol C4-demethylation complex

Genes assigned to this bin (4):
Duzib084G1187 Duzib138G0668 Duzib138G1066 Duzib205G1281
